# Aminoacyl-tRNA biosynthesis - Methyloligella sp. GL2
KEGG pathway metg00970
Organism: Methyloligella sp. GL2 (Prokaryotes > Bacteria > Alphaproteobacteria > Methyloligella)
Projected from a reference pathway through KEGG orthologs, so not all of it need apply to this organism.
Class: Genetic Information Processing > Translation

Reactions:
  L-Tyrosine => L-Tyrosyl-tRNA(Tyr). ATP + L-Tyrosine + tRNA(Tyr) <=> AMP + Diphosphate + L-Tyrosyl-tRNA(Tyr) (R02918, EC 6.1.1.1). Catalysed by tyrosyl-tRNA synthetase: HT051_10330.
  L-Alanine => L-Alanyl-tRNA. ATP + L-Alanine + tRNA(Ala) <=> AMP + Diphosphate + L-Alanyl-tRNA (R03038, EC 6.1.1.7). Catalysed by alanyl-tRNA synthetase: alaS (HT051_10640).
  L-Arginine => L-Arginyl-tRNA(Arg). ATP + L-Arginine + tRNA(Arg) <=> AMP + Diphosphate + L-Arginyl-tRNA(Arg) (R03646, EC 6.1.1.19). Catalysed by arginyl-tRNA synthetase: HT051_09945.
  L-Asparaginyl-tRNA(Asn) => L-Aspartyl-tRNA(Asn). L-Asparaginyl-tRNA(Asn) + L-Glutamate + Orthophosphate + ADP <=> L-Aspartyl-tRNA(Asn) + L-Glutamine + ATP + H2O (R04212, EC 6.3.5.6). Catalysed by aspartyl-tRNA(Asn)/glutamyl-tRNA(Gln) amidotransferase subunit A: gatA (HT051_08195); aspartyl-tRNA(Asn)/glutamyl-tRNA(Gln) amidotransferase subunit B: gatB (HT051_08205); aspartyl-tRNA(Asn)/glutamyl-tRNA(Gln) amidotransferase subunit C: gatC (HT051_08190).
  L-Cysteine => L-Cysteinyl-tRNA(Cys). ATP + L-Cysteine + tRNA(Cys) <=> AMP + Diphosphate + L-Cysteinyl-tRNA(Cys) (R03650, EC 6.1.1.16). Catalysed by cysteinyl-tRNA synthetase: HT051_06860.
  Glutaminyl-tRNA => L-Glutamyl-tRNA(Gln). Glutaminyl-tRNA + L-Glutamate + Orthophosphate + ADP <=> L-Glutamyl-tRNA(Gln) + L-Glutamine + ATP + H2O (R03905, EC 6.3.5.7). Catalysed by aspartyl-tRNA(Asn)/glutamyl-tRNA(Gln) amidotransferase subunit A: gatA; aspartyl-tRNA(Asn)/glutamyl-tRNA(Gln) amidotransferase subunit B: gatB; aspartyl-tRNA(Asn)/glutamyl-tRNA(Gln) amidotransferase subunit C: gatC.
  Glycine => Glycyl-tRNA(Gly). ATP + Glycine + tRNA(Gly) <=> AMP + Diphosphate + Glycyl-tRNA(Gly) (R03654, EC 6.1.1.14). Catalysed by glycyl-tRNA synthetase alpha chain: HT051_13035; glycyl-tRNA synthetase beta chain: HT051_13030.
  L-Histidine => L-Histidyl-tRNA(His). ATP + L-Histidine + tRNA(His) <=> AMP + Diphosphate + L-Histidyl-tRNA(His) (R03655, EC 6.1.1.21). Catalysed by histidyl-tRNA synthetase: HT051_13505.
  L-Isoleucine => L-Isoleucyl-tRNA(Ile). ATP + L-Isoleucine + tRNA(Ile) <=> AMP + Diphosphate + L-Isoleucyl-tRNA(Ile) (R03656, EC 6.1.1.5). Catalysed by isoleucyl-tRNA synthetase: HT051_13440.
  L-Leucine => L-Leucyl-tRNA. ATP + L-Leucine + tRNA(Leu) <=> AMP + Diphosphate + L-Leucyl-tRNA (R03657, EC 6.1.1.4). Catalysed by leucyl-tRNA synthetase: HT051_01625.
  L-Lysine => L-Lysyl-tRNA. ATP + L-Lysine + tRNA(Lys) <=> AMP + Diphosphate + L-Lysyl-tRNA (R03658, EC 6.1.1.6). Catalysed by lysyl-tRNA synthetase, class I: HT051_14195.
  L-Methionine => L-Methionyl-tRNA. ATP + L-Methionine + tRNA(Met) <=> AMP + Diphosphate + L-Methionyl-tRNA (R03659, EC 6.1.1.10). Catalysed by methionyl-tRNA synthetase: HT051_08290.
  L-Methionyl-tRNA + 10-Formyltetrahydrofolate <=> Tetrahydrofolate + N-Formylmethionyl-tRNA (R03940, EC 2.1.2.9). Catalysed by methionyl-tRNA formyltransferase: HT051_14610.
  L-Phenylalanine => L-Phenylalanyl-tRNA(Phe). ATP + L-Phenylalanine + tRNA(Phe) <=> AMP + Diphosphate + L-Phenylalanyl-tRNA(Phe) (R03660, EC 6.1.1.20). Catalysed by phenylalanyl-tRNA synthetase alpha chain: pheS (HT051_00645); phenylalanyl-tRNA synthetase beta chain: HT051_00650.
  L-Proline => L-Prolyl-tRNA(Pro). ATP + L-Proline + tRNA(Pro) <=> AMP + Diphosphate + L-Prolyl-tRNA(Pro) (R03661, EC 6.1.1.15). Catalysed by prolyl-tRNA synthetase: HT051_08765.
  L-Serine => L-Seryl-tRNA(Ser). ATP + L-Serine + tRNA(Ser) <=> AMP + Diphosphate + L-Seryl-tRNA(Ser) (R03662, EC 6.1.1.11). Catalysed by seryl-tRNA synthetase: serS (HT051_09900).
  L-Threonine => L-Threonyl-tRNA(Thr). ATP + L-Threonine + tRNA(Thr) <=> AMP + Diphosphate + L-Threonyl-tRNA(Thr) (R03663, EC 6.1.1.3). Catalysed by threonyl-tRNA synthetase: thrS (HT051_07520).
  L-Tryptophan => L-Tryptophanyl-tRNA(Trp). ATP + L-Tryptophan + tRNA(Trp) <=> AMP + Diphosphate + L-Tryptophanyl-tRNA(Trp) (R03664, EC 6.1.1.2). Catalysed by tryptophanyl-tRNA synthetase: trpS (HT051_00940).
  L-Valine => L-Valyl-tRNA(Val). ATP + L-Valine + tRNA(Val) <=> AMP + Diphosphate + L-Valyl-tRNA(Val) (R03665, EC 6.1.1.9). Catalysed by valyl-tRNA synthetase: HT051_09975.
  L-Aspartate => L-Aspartyl-tRNA(Asp). tRNA(Asp) + L-Aspartate + ATP <=> L-Aspartyl-tRNA(Asp) + Diphosphate + AMP (R05577, EC 6.1.1.12). Catalysed by aspartyl-tRNA synthetase: aspS (HT051_07245).
  L-Glutamate => L-Glutamyl-tRNA(Glu). tRNA(Glu) + L-Glutamate + ATP <=> L-Glutamyl-tRNA(Glu) + Diphosphate + AMP (R05578, EC 6.1.1.17). Catalysed by glutamyl-tRNA synthetase: HT051_06845, HT051_08665.
  L-Serine => L-Seryl-tRNA(Sec). ATP + L-Serine + tRNA(Sec) <=> AMP + Diphosphate + L-Seryl-tRNA(Sec) (R08218, EC 6.1.1.11). Catalysed by seryl-tRNA synthetase: serS.

Other genes on the map:
  HT051_01085: tRNA-Ala [K14218]
  HT051_00515: tRNA-Ala [K14218]
  HT051_03540: tRNA-Ala [K14218]
  HT051_00040: tRNA-Arg [K14219]
  HT051_03300: tRNA-Arg [K14219]
  HT051_14505: tRNA-Arg [K14219]
  HT051_08935: tRNA-Arg [K14219]
  HT051_10005: tRNA-Asn [K14220]
  HT051_08865: tRNA-Asp [K14221]
  HT051_09995: tRNA-Cys [K14222]
  HT051_12780: tRNA-Gln [K14223]
  HT051_06920: tRNA-Gln [K14223]
  HT051_08970: tRNA-Glu [K14224]
  HT051_05100: tRNA-Glu [K14224]
  HT051_01540: tRNA-Gly [K14225]
  HT051_07740: tRNA-Gly [K14225]
  HT051_14235: tRNA-Gly [K14225]
  HT051_13565: tRNA-His [K14226]
  HT051_03535: tRNA-Ile [K14227]
  HT051_07270: tRNA-Leu [K14228]
  HT051_08905: tRNA-Leu [K14228]
  HT051_08025: tRNA-Leu [K14228]
  HT051_02920: tRNA-Leu [K14228]
  HT051_00570: tRNA-Leu [K14228]
  HT051_11170: tRNA-Lys [K14229]
  HT051_09595: tRNA-Lys [K14229]
  HT051_03630: tRNA-Met [K14230]
  HT051_05355: tRNA-Met [K14230]
  HT051_11615: tRNA-Ile [K14230]
  HT051_14015: tRNA-Phe [K14231]
  HT051_09090: tRNA-Pro [K14232]
  HT051_12785: tRNA-Pro [K14232]
  HT051_08945: tRNA-Pro [K14232]
  HT051_09345: tRNA-Ser [K14233]
  HT051_08225: tRNA-Ser [K14233]
  HT051_00740: tRNA-Ser [K14233]
  HT051_02120: tRNA-Ser [K14233]
  HT051_07690: tRNA-Thr [K14234]
  HT051_01140: tRNA-Thr [K14234]
  HT051_14055: tRNA-Thr [K14234]
  HT051_07745: tRNA-Trp [K14235]
  HT051_07735: tRNA-Tyr [K14236]
  HT051_08875: tRNA-Val [K14237]
  HT051_04475: tRNA-Val [K14237]
  HT051_06775: tRNA-Val [K14237]
